Fatty acid beta-oxidation in Candidatus Planktophila sulfonica

Class: Lipid metabolism. Proteins placed by automatic annotation (unreviewed entries).

Member: 3-hydroxyacyl-CoA dehydrogenase (EC 1.1.1.35). Genes: A1sIA56_04090 (A0A249KH09)
  a (3S)-3-hydroxyacyl-CoA + NAD(+) = a 3-oxoacyl-CoA + NADH + H(+) [RHEA:22432]
